Wood Ljungadhl Pathway in Desulfatibacillum aliphaticivorans DSM 15576
Subsystem of EMBL GEMs Desulfatibacillum aliphaticivorans DSM 15576, a genome-scale metabolic model of Desulfatibacillum aliphaticivorans DSM 15576. It holds 4 reactions and 14 genes.
The model file names no subsystems; reactions are grouped by the subsystem or pathway that their identifiers have in BiGG, VMH, KEGG or MetaCyc, so a group may be only a fragment of its pathway.

- CO2 + CoA + H+ + Ferredoxin (reduced form 4:2) + Methylcorrinoid iron sulfur protein -> Acetyl-CoA + H2O + Ferredoxin (oxidized form 4:2) + Corrinoid Iron sulfur protein in the cytosol. CODH/Acetyl-CoA synthase (Wood-Ljundahl), encoded by WP_012609822.1 and WP_012610243.1 and WP_028313485.1 and WP_028314285.1 and WP_028314286.1 and WP_028314287.1 and WP_028314289.1 and WP_028316335.1.
- 5-Methyltetrahydrofolate + Corrinoid Iron sulfur protein <-> 5,6,7,8-Tetrahydrofolate + Methylcorrinoid iron sulfur protein in the cytosol. Methyltetrahydrofolate:corrinoid/iron-sulfur protein methyltransferase (MeTr), encoded by WP_012609827.1.
- H+ + 5,10-Methylenetetrahydrofolate + 2 NADH + Ferredoxin (oxidized form 4:2) <-> 5-Methyltetrahydrofolate + 2 NAD+ + Ferredoxin (reduced form 4:2) in the cytosol. 5,10-methylenetetrahydrofolate reductase (Ferredoxin) Electron bifurcating, encoded by WP_028313599.1 and WP_028313600.1.
- CO2 + H+ + Ferredoxin (reduced form 4:2) -> Formate + Ferredoxin (oxidized form 4:2) in the cytosol. Formate Dehydrogenase(Ferredoxin dependent), encoded by WP_028313574.1 or WP_028313789.1 or WP_084511282.1.

Genes: WP_012609822.1, WP_012610243.1, WP_028313485.1, WP_028314285.1, WP_028314286.1, WP_028314287.1, WP_028314289.1, WP_028316335.1, WP_028313574.1, WP_028313789.1, WP_084511282.1, WP_012609827.1, WP_028313599.1, WP_028313600.1